D-serine degradation

Organism: Cannabis sativa Purple Kush
Source: Csativa_pkCyc enzyme list, placed on PMN pathways by enzyme name (computationally predicted pathway/genome database)

Reaction steps:
1. D-serine => 2-aminoprop-2-enoate + H2O (RXN-15581)
   enzyme: D-serine ammonia-lyase (pyruvate-forming), encoded by PK06840.1
2. 2-aminoprop-2-enoate => 2-iminopropanoate (RXN-15124; spontaneous)
3. 2-iminopropanoate + H2O => pyruvate + ammonium (EC 3.5.99.10; RXN-15127; spontaneous)
   enzyme: 2-iminopropanoate deaminase, encoded by PK01175.1

Genes (2): PK06840.1, PK01175.1

Identifier: PWY0-1535
Pathway class: D-Amino Acid Degradation
Part of: D-serine metabolism
Linked pathways: D-serine -> serine racemization
Evidence in the reference record: experimental
